Glutamine biosynthesis in Colwellia psychrerythraea 34H BAA-681

Genome GCF_000012325.1 (Gammaproteobacteria); 6 of 6 orthologous groups present.

- GdhA, Glutamate dehydrogenase (COG0334; EC 1.4.1.2;EC 1.4.1.4): CPS_RS12990 (WP_011043697.1, 345 aa)
- GlnA, Glutamine synthetase (COG0174; EC 6.3.1.2): CPS_RS01800 (WP_011041261.1, 468 aa), CPS_RS21020 (WP_011045402.1, 456 aa)
- GltB1, Glutamate synthase domain 1 (COG0067; EC 1.4.1.13): CPS_RS03395 (WP_011041610.1, 1535 aa), CPS_RS20165 (WP_011045230.1, 1486 aa)
- GltB2, Glutamate synthase domain 2 (COG0069; EC 1.4.1.13): CPS_RS03395 (WP_011041610.1, 1535 aa), CPS_RS08430 (WP_011042727.1, 515 aa), CPS_RS14345 (WP_011043989.1, 555 aa), CPS_RS20165 (WP_011045230.1, 1486 aa)
- GltB3, Glutamate synthase domain 3 (COG0070; EC 1.4.1.13): CPS_RS03395 (WP_011041610.1, 1535 aa), CPS_RS20165 (WP_011045230.1, 1486 aa)
- GltD, NADPH-dependent glutamate synthase small chain (COG0493; EC 1.4.1.13): CPS_RS03400 (WP_011041611.1, 496 aa), CPS_RS10890 (WP_011043259.1, 674 aa), CPS_RS20170 (WP_011045231.1, 475 aa)
